Pathway: Protein export - Candidatus Phytoplasma solani
KEGG pathway psol03060
Organism: Candidatus Phytoplasma solani (Prokaryotes > Bacteria > Mycoplasmatota > Phytoplasma)
Genes are placed on KEGG's reference pathway by orthology. The organism may not use every step.
Only part of this genome's gene assignments is listed here.
Class: Genetic Information Processing > Folding, sorting and degradation

Genes
* secA (S284_04500): preprotein translocase subunit SecA [K03070; EC 7.4.2.8]
* secE (S284_04600): preprotein translocase subunit SecE [K03073]
* secY (S284_01570): preprotein translocase subunit SecY [K03076]
* ffh (S284_02540): signal recognition particle subunit SRP54 [K03106; EC 3.6.5.4]
* ftsY (S284_02530): fused signal recognition particle receptor [K03110]
* yidC1 (S284_05180): YidC/Oxa1 family membrane protein insertase [K03217]
* S284_04860: signal peptidase I [K13280; EC 3.4.21.89]
